Pathway: Cyanoamino acid metabolism - Bacillus cereus biovar anthracis CI
KEGG pathway bal00460
Organism: Bacillus cereus biovar anthracis CI (Prokaryotes > Bacteria > Bacilli > Bacillus)
Derived from the reference map by orthology, which does not show that the pathway is active here.
Class: Metabolism > Metabolism of other amino acids

## Reactions
- Formamide => Ammonia. Formamide + H2O <=> Formate + Ammonia (R00524, EC 3.5.1.49). Catalysed by formamidase: BACI_c38960.
- L-Aspartate => L-Asparagine. ATP + L-Aspartate + Ammonia <=> AMP + Diphosphate + L-Asparagine (R00483, EC 6.3.1.1). Catalysed by aspartate--ammonia ligase: asnA (BACI_c18010).
- L-Asparagine => L-Aspartate. L-Asparagine + H2O <=> L-Aspartate + Ammonia (R00485, EC 3.5.1.1). Catalysed by L-asparaginase: ansA (BACI_c15400), aspG (BACI_c30790).
- 3-Cyano-L-alanine => gamma-Glutamyl-beta-cyanoalanine. 3-Cyano-L-alanine + L-Glutamate <=> gamma-Glutamyl-beta-cyanoalanine + H2O (R03970, EC 2.3.2.2). Catalysed by gamma-glutamyltranspeptidase / glutathione hydrolase: capD (BACI_pCIXO200610).
- 3-Aminopropiononitrile => gamma-Glutamyl-beta-aminopropiononitrile. 3-Aminopropiononitrile + L-Glutamate <=> gamma-Glutamyl-beta-aminopropiononitrile + H2O (R03971, EC 2.3.2.2). Catalysed by gamma-glutamyltranspeptidase / glutathione hydrolase: capD.
- Glycine <=> L-Serine. 5,10-Methylenetetrahydrofolate + Glycine + H2O <=> Tetrahydrofolate + L-Serine (R00945, EC 2.1.2.1). Catalysed by glycine hydroxymethyltransferase: glyA (BACI_c53100).
